Energy Metabolism in Geodermatophilus ruber DSM 45317
Subsystem of EMBL GEMs Geodermatophilus ruber DSM 45317, a genome-scale metabolic model of Geodermatophilus ruber DSM 45317. It holds 5 reactions and 6 genes.
The model file names no subsystems; reactions are grouped by the subsystem or pathway that their identifiers have in BiGG, VMH, KEGG or MetaCyc, so a group may be only a fragment of its pathway.

1. Menaquinone:FAD oxidoreductase (FADMQOR)
   FADH2 + Menaquinone 8 -> FAD + Menaquinol 8  (cytosol)
   Genes: WP_091320492.1 and WP_091327515.1 and WP_091327517.1

2. Hydrogenase (menaquinone8: 2 protons) (HYD2)
   2 H+ [cytosol] + H2 [cytosol] + Menaquinone 8 [cytosol] -> Menaquinol 8 [cytosol] + 2 H+ [extracellular space]
   Genes: WP_091324312.1 and WP_091324315.1

3. NADH dehydrogenase (NADHDH)
   3 H+ [cytosol] + NADH [cytosol] + Ubiquinone [cytosol] -> NAD+ [cytosol] + 2 H+ [extracellular space] + Ubiquinol [cytosol]
   Genes: WP_091322508.1

4. Ferredoxin NADPH linked hydrogenase (HYDFDN2r)
   2 H2 + NADP+ + Ferredoxin (oxidized form 4:2) <-> 3 H+ + NADPH + Ferredoxin (reduced form 4:2)  (cytosol)

5. NAD:FAD oxidoreductase (NADFADOR)
   FADH2 + 2 NAD+ + Ferredoxin (reduced form 4:2) <-> FAD + 2 NADH + Ferredoxin (oxidized form 4:2)  (cytosol)
   Genes: WP_091327515.1 and WP_091327517.1

Genes: WP_091320492.1, WP_091327515.1, WP_091327517.1, WP_091324312.1, WP_091324315.1, WP_091322508.1